MapMan bin: Protein translocation > chloroplast > outer envelope TOC translocation system > receptor GTPase (Toc33/Toc34)
Species: Tarenaya hassleriana
Database: MapMan bin assignment (PLAZA 5.0)
Identifier: 23.1.2.3
Parent bin: Protein translocation > chloroplast > outer envelope TOC translocation system

Genes assigned to this bin (2):
- THA.LOC104816490
- THA.LOC104825917
